Organism: Microcystis panniformis FACHB-1757. Proteins placed by automatic annotation (unreviewed entries).

Sub-pathway: D-ribose 5-phosphate from D-ribulose 5-phosphate (non-oxidative stage)
Step 1 of 1: ribose-5-phosphate isomerase (EC 5.3.1.6). Genes: rpiA (VL20_501, A0A0K1RVK4)
  aldehydo-D-ribose 5-phosphate = D-ribulose 5-phosphate [RHEA:14657]

Sub-pathway: D-glyceraldehyde 3-phosphate and beta-D-fructose 6-phosphate from D-ribose 5-phosphate and D-xylulose 5-phosphate (non-oxidative stage)
Step 2 of 3: transaldolase (EC 2.2.1.2). Genes: tal (VL20_2660, A0A0K1S0Z3)
  D-sedoheptulose 7-phosphate + D-glyceraldehyde 3-phosphate = D-erythrose 4-phosphate + beta-D-fructose 6-phosphate [RHEA:17053]

Sub-pathway: D-ribulose 5-phosphate from D-glucose 6-phosphate (oxidative stage)
Step 1 of 3: glucose-6-phosphate dehydrogenase (NADP(+)) (EC 1.1.1.49); glucose-6-phosphate dehydrogenase [NAD(P)(+)] (EC 1.1.1.363). Genes: zwf (VL20_2584, A0A0K1S0Y1)
  D-glucose 6-phosphate + NADP(+) = 6-phospho-D-glucono-1,5-lactone + NADPH + H(+) [RHEA:15841]
Step 2 of 3: 6-phosphogluconolactonase (EC 3.1.1.31). Genes: pgl (VL20_2377, A0A0K1RZZ5)
  6-phospho-D-glucono-1,5-lactone + H2O = 6-phospho-D-gluconate + H(+) [RHEA:12556]
Step 3 of 3: phosphogluconate dehydrogenase (NADP(+)-dependent, decarboxylating) (EC 1.1.1.44). Genes: VL20_4704 (A0A0K1S6H6)
  6-phospho-D-gluconate + NADP(+) = D-ribulose 5-phosphate + CO2 + NADPH [RHEA:10116]

Pathway: pentose phosphate pathway (carbohydrate degradation) in Microcystis panniformis FACHB-1757.
